Glycerophospholipid metabolism in Anaerostipes sp 3 2 56FAA (part 2 of 2)
Subsystem of AGORA2 Anaerostipes sp 3 2 56FAA, a genome-scale metabolic model of Anaerostipes sp 3 2 56FAA, version 2.01. It holds 153 reactions and 29 genes.

76. Glycerol Kinase (GLYK), EC 2.7.1.30
   ATP + Glycerol → ADP + Glycerol 3-phosphate + proton  (cytosol)
   Genes: 665937.3.peg.412

77. glycerol-3-phosphate acyltransferase (C12:0) (G3PAT120), EC 2.3.1.15
   Dodecanoyl-ACP (n-C12:0ACP) + Glycerol 3-phosphate → 1-acyl-sn-glycerol 3-phosphate(2-) + acyl carrier protein  (cytosol)
   Genes: 665937.3.peg.2339 and 665937.3.peg.3390

78. 1-tetradecanoyl-sn-glycerol 3-phosphate O-acyltransferase (n-C12:0) (AGPAT120), EC 2.3.1.51
   1-acyl-sn-glycerol 3-phosphate(2-) + Dodecanoyl-ACP (n-C12:0ACP) → acyl carrier protein + 1,2-didodecanoyl-sn-glycerol 3-phosphate  (cytosol)
   Genes: 665937.3.peg.1858 or 665937.3.peg.311

79. CDP-diacylglycerol synthetase (n-C12:0) (DASYN120), EC 2.7.7.41
   CTP + proton + 1,2-didodecanoyl-sn-glycerol 3-phosphate → CDP-1,2-didodecanoylglycerol + Diphosphate  (cytosol)
   Genes: 665937.3.peg.1255

80. Phosphatidylglycerol synthase (n-C12:0) (PGSA120), EC 2.7.8.5
   CDP-1,2-didodecanoylglycerol + Glycerol 3-phosphate → CMP + proton + Phosphatidylglycerophosphate (didodecanoyl, n-C12:0)  (cytosol)
   Genes: 665937.3.peg.1219 or 665937.3.peg.679

81. Phosphatidylserine syntase (n-C12:0) (PSSA120), EC 2.7.8.8
   CDP-1,2-didodecanoylglycerol + L-serine → CMP + proton + phosphatidylserine (didodecanoyl, n-C12:0)  (cytosol)
   Genes: 665937.3.peg.2496

82. Phosphatidylserine decarboxylase (n-C12:0) (PSD120), EC 4.1.1.65
   proton + phosphatidylserine (didodecanoyl, n-C12:0) → Carbon dioxide + phosphatidylethanolamine (didodecanoyl, n-C12:0)  (cytosol)
   Genes: 665937.3.peg.2497

83. Lysophospholipase L1 (2-acylglycerophosphotidate, n-C12:0) (LPLIPAL1A120), EC 3.1.1.5
   1-acyl-sn-glycerol 3-phosphate(2-) + Water → laurate + Glycerol 3-phosphate + proton  (cytosol)
   Genes: 665937.3.peg.3001 or 665937.3.peg.8

84. glycerol-3-phosphate acyltransferase (C14:0) (G3PAT140), EC 2.3.1.15
   Glycerol 3-phosphate + Myristoyl-ACP (n-C14:0ACP) → 1-tetradecanoyl-sn-glycerol 3-phosphate + acyl carrier protein  (cytosol)
   Genes: 665937.3.peg.2339 and 665937.3.peg.3390

85. 1-tetradecanoyl-sn-glycerol 3-phosphate O-acyltransferase (n-C14:0) (AGPAT140), EC 2.3.1.51
   1-tetradecanoyl-sn-glycerol 3-phosphate + Myristoyl-ACP (n-C14:0ACP) → acyl carrier protein + 1,2-ditetradecanoyl-sn-glycerol 3-phosphate  (cytosol)
   Genes: 665937.3.peg.1858 or 665937.3.peg.311

86. Lysophospholipase L1 (2-acylglycerophosphotidate, n-C14:0) (LPLIPAL1A140), EC 3.1.1.5
   1-tetradecanoyl-sn-glycerol 3-phosphate + Water → Glycerol 3-phosphate + proton + tetradecanoate (n-C14:0)  (cytosol)
   Genes: 665937.3.peg.3001 or 665937.3.peg.8

87. glycerol-3-phosphate acyltransferase (C14:1) (G3PAT141), EC 2.3.1.15
   Glycerol 3-phosphate + cis-tetradec-7-enoyl-[acyl-carrier protein] (n-C14:1) → 1-tetradec-7-enoyl-sn-glycerol 3-phosphate + acyl carrier protein  (cytosol)
   Genes: 665937.3.peg.2339 and 665937.3.peg.3390

88. 1-tetradec-7-enoyl-sn-glycerol 3-phosphate O-acyltransferase (n-C14:1) (AGPAT141), EC 2.3.1.51
   1-tetradec-7-enoyl-sn-glycerol 3-phosphate + cis-tetradec-7-enoyl-[acyl-carrier protein] (n-C14:1) → acyl carrier protein + 1,2-ditetradec-7-enoyl-sn-glycerol 3-phosphate  (cytosol)
   Genes: 665937.3.peg.1858 or 665937.3.peg.311

89. CDP-diacylglycerol synthetase (n-C14:1) (DASYN141), EC 2.7.7.41
   CTP + proton + 1,2-ditetradec-7-enoyl-sn-glycerol 3-phosphate → CDP-1,2-ditetradec-7-enoylglycerol + Diphosphate  (cytosol)
   Genes: 665937.3.peg.1255

90. Phosphatidylglycerol synthase (n-C14:1) (PGSA141), EC 2.7.8.5
   CDP-1,2-ditetradec-7-enoylglycerol + Glycerol 3-phosphate → CMP + proton + Phosphatidylglycerophosphate (ditetradec-7-enoyl, n-C14:1)  (cytosol)
   Genes: 665937.3.peg.1219 or 665937.3.peg.679

91. Phosphatidylserine syntase (n-C14:1) (PSSA141), EC 2.7.8.8
   CDP-1,2-ditetradec-7-enoylglycerol + L-serine → CMP + proton + phosphatidylserine (ditetradec-7-enoyl, n-C14:1)  (cytosol)
   Genes: 665937.3.peg.2496

92. Phosphatidylserine decarboxylase (n-C14:1) (PSD141), EC 4.1.1.65
   proton + phosphatidylserine (ditetradec-7-enoyl, n-C14:1) → Carbon dioxide + phosphatidylethanolamine (ditetradec-7-enoyl, n-C14:1)  (cytosol)
   Genes: 665937.3.peg.2497

93. Lysophospholipase L1 (2-acylglycerophosphotidate, n-C14:1) (LPLIPAL1A141), EC 3.1.1.5
   1-tetradec-7-enoyl-sn-glycerol 3-phosphate + Water → Glycerol 3-phosphate + proton + tetradecenoate (n-C14:1)  (cytosol)
   Genes: 665937.3.peg.3001 or 665937.3.peg.8

94. glycerol-3-phosphate acyltransferase (C16:0) (G3PAT160), EC 2.3.1.15
   Glycerol 3-phosphate + Palmitoyl-ACP (n-C16:0ACP) → 1-hexadecanoyl-sn-glycerol 3-phosphate + acyl carrier protein  (cytosol)
   Genes: 665937.3.peg.2339 and 665937.3.peg.3390

95. 1-hexadecanoyl-sn-glycerol 3-phosphate O-acyltransferase (n-C16:0) (AGPAT160), EC 2.3.1.51
   1-hexadecanoyl-sn-glycerol 3-phosphate + Palmitoyl-ACP (n-C16:0ACP) → acyl carrier protein + 1,2-dihexadecanoyl-sn-glycerol 3-phosphate  (cytosol)
   Genes: 665937.3.peg.1858 or 665937.3.peg.311

96. Lysophospholipase L1 (2-acylglycerophosphotidate, n-C16:0) (LPLIPAL1A160), EC 3.1.1.5
   1-hexadecanoyl-sn-glycerol 3-phosphate + Water → Glycerol 3-phosphate + proton + Hexadecanoate (n-C16:0)  (cytosol)
   Genes: 665937.3.peg.3001 or 665937.3.peg.8

97. glycerol-3-phosphate acyltransferase (C16:1) (G3PAT161), EC 2.3.1.15
   Glycerol 3-phosphate + cis-hexadec-9-enoyl-[acyl-carrier protein] (n-C16:1) → 1-hexadec-9-enoyl-sn-glycerol 3-phosphate + acyl carrier protein  (cytosol)
   Genes: 665937.3.peg.2339 and 665937.3.peg.3390

98. 1-hexadec-7-enoyl-sn-glycerol 3-phosphate O-acyltransferase (n-C16:1) (AGPAT161), EC 2.3.1.51
   1-hexadec-9-enoyl-sn-glycerol 3-phosphate + cis-hexadec-9-enoyl-[acyl-carrier protein] (n-C16:1) → acyl carrier protein + 1,2-dihexadec-9-enoyl-sn-glycerol 3-phosphate  (cytosol)
   Genes: 665937.3.peg.1858 or 665937.3.peg.311

99. CDP-diacylglycerol synthetase (n-C16:1) (DASYN161), EC 2.7.7.41
   CTP + proton + 1,2-dihexadec-9-enoyl-sn-glycerol 3-phosphate → CDP-1,2-dihexadec-9-enoylglycerol + Diphosphate  (cytosol)
   Genes: 665937.3.peg.1255

100. Phosphatidylglycerol synthase (n-C16:1) (PGSA161), EC 2.7.8.5
   CDP-1,2-dihexadec-9-enoylglycerol + Glycerol 3-phosphate → CMP + proton + Phosphatidylglycerophosphate (dihexadec-9-enoyl, n-C16:1)  (cytosol)
   Genes: 665937.3.peg.1219 or 665937.3.peg.679

101. Phosphatidylserine syntase (n-C16:1) (PSSA161), EC 2.7.8.8
   CDP-1,2-dihexadec-9-enoylglycerol + L-serine → CMP + proton + phosphatidylserine (dihexadec-9-enoyl, n-C16:1)  (cytosol)
   Genes: 665937.3.peg.2496

102. Phosphatidylserine decarboxylase (n-C16:1) (PSD161), EC 4.1.1.65
   proton + phosphatidylserine (dihexadec-9-enoyl, n-C16:1) → Carbon dioxide + phosphatidylethanolamine (dihexadec-9enoyl, n-C16:1)  (cytosol)
   Genes: 665937.3.peg.2497

103. Lysophospholipase L1 (2-acylglycerophosphotidate, n-C16:1) (LPLIPAL1A161), EC 3.1.1.5
   1-hexadec-9-enoyl-sn-glycerol 3-phosphate + Water → Glycerol 3-phosphate + proton + Hexadecenoate (n-C16:1)  (cytosol)
   Genes: 665937.3.peg.3001 or 665937.3.peg.8

104. glycerol-3-phosphate acyltransferase (C18:0) (G3PAT180), EC 2.3.1.15
   Glycerol 3-phosphate + Octadecanoyl-ACP (n-C18:0ACP) → 1-octadecanoyl-sn-glycerol 3-phosphate + acyl carrier protein  (cytosol)
   Genes: 665937.3.peg.2339 and 665937.3.peg.3390

105. 1-octadecanoyl-sn-glycerol 3-phosphate O-acyltransferase (n-C18:0) (AGPAT180), EC 2.3.1.51
   1-octadecanoyl-sn-glycerol 3-phosphate + Octadecanoyl-ACP (n-C18:0ACP) → acyl carrier protein + 1,2-dioctadecanoyl-sn-glycerol 3-phosphate  (cytosol)
   Genes: 665937.3.peg.1858 or 665937.3.peg.311

106. Lysophospholipase L1 (2-acylglycerophosphotidate, n-C18:0) (LPLIPAL1A180), EC 3.1.1.5
   1-octadecanoyl-sn-glycerol 3-phosphate + Water → Glycerol 3-phosphate + proton + octadecanoate (n-C18:0)  (cytosol)
   Genes: 665937.3.peg.3001 or 665937.3.peg.8

107. glycerol-3-phosphate acyltransferase (C18:1) (G3PAT181), EC 2.3.1.15
   Glycerol 3-phosphate + cis-octadec-11-enoyl-[acyl-carrier protein] (n-C18:1) → 1-octadec-11-enoyl-sn-glycerol 3-phosphate + acyl carrier protein  (cytosol)
   Genes: 665937.3.peg.2339 and 665937.3.peg.3390

108. 1-octadec-7-enoyl-sn-glycerol 3-phosphate O-acyltransferase (n-C18:1) (AGPAT181), EC 2.3.1.51
   1-octadec-11-enoyl-sn-glycerol 3-phosphate + cis-octadec-11-enoyl-[acyl-carrier protein] (n-C18:1) → acyl carrier protein + 1,2-dioctadec-11-enoyl-sn-glycerol 3-phosphate  (cytosol)
   Genes: 665937.3.peg.1858 or 665937.3.peg.311

109. CDP-diacylglycerol synthetase (n-C18:1) (DASYN181), EC 2.7.7.41
   CTP + proton + 1,2-dioctadec-11-enoyl-sn-glycerol 3-phosphate → CDP-1,2-dioctadec-11-enoylglycerol + Diphosphate  (cytosol)
   Genes: 665937.3.peg.1255

110. Phosphatidylglycerol synthase (n-C18:1) (PGSA181), EC 2.7.8.5
   CDP-1,2-dioctadec-11-enoylglycerol + Glycerol 3-phosphate → CMP + proton + Phosphatidylglycerophosphate (dioctadec-11-enoyl, n-C18:1)  (cytosol)
   Genes: 665937.3.peg.1219 or 665937.3.peg.679

111. Phosphatidylserine syntase (n-C18:1) (PSSA181), EC 2.7.8.8
   CDP-1,2-dioctadec-11-enoylglycerol + L-serine → CMP + proton + phosphatidylserine (dioctadec-11-enoyl, n-C18:1)  (cytosol)
   Genes: 665937.3.peg.2496

112. Phosphatidylserine decarboxylase (n-C18:1) (PSD181), EC 4.1.1.65
   proton + phosphatidylserine (dioctadec-11-enoyl, n-C18:1) → Carbon dioxide + phosphatidylethanolamine (dioctadec-11-enoyl, n-C18:1)  (cytosol)
   Genes: 665937.3.peg.2497

113. Lysophospholipase L1 (2-acylglycerophosphotidate, n-C18:1) (LPLIPAL1A181), EC 3.1.1.5
   1-octadec-11-enoyl-sn-glycerol 3-phosphate + Water → Glycerol 3-phosphate + proton + octadecenoate (n-C18:1)  (cytosol)
   Genes: 665937.3.peg.3001 or 665937.3.peg.8

114. glycerol-3-phosphate cytidylyltransferase (G3PCT), EC 2.7.7.39
   CTP + Glycerol 3-phosphate + proton → CDPglycerol + Diphosphate  (cytosol)
   Genes: 665937.3.peg.2944

115. glycerol-3-phosphate dehydrogenase (NADP) (G3PD2), EC 1.1.1.94
   Glycerol 3-phosphate + Nicotinamide adenine dinucleotide phosphate → Dihydroxyacetone phosphate + proton + Nicotinamide adenine dinucleotide phosphate - reduced  (cytosol)
   Genes: 665937.3.peg.3391 or 665937.3.peg.3473 or 665937.3.peg.3494

116. Glycerophosphodiester Phosphodiesterase (Glycerophosphocholine) (GPDDA1), EC 3.1.4.2, 3.1.4.46
   sn-Glycero-3-phosphocholine + Water → Choline + Glycerol 3-phosphate + proton  (cytosol)
   Genes: 665937.3.peg.2907 or 665937.3.peg.473

117. Lysophospholipase L1 (2-acylglycerophosphoethanolamine, n-C12:0) (LPLIPAL1E120), EC 3.1.1.5
   1-Acyl-sn-glycero-3-phosphoethanolamine (n-C12:0) + Water → laurate + sn-Glycero-3-phosphoethanolamine + proton  (cytosol)
   Genes: 665937.3.peg.3001 or 665937.3.peg.8

118. Glycerophosphodiester phosphodiesterase (Glycerophosphoethanolamine) (GPDDA2), EC 3.1.4.46
   sn-Glycero-3-phosphoethanolamine + Water → Ethanolamine + Glycerol 3-phosphate + proton  (cytosol)
   Genes: 665937.3.peg.2907 or 665937.3.peg.473

119. Lysophospholipase L1 (2-acylglycerophosphoethanolamine, n-C14:0) (LPLIPAL1E140), EC 3.1.1.5
   1-Acyl-sn-glycero-3-phosphoethanolamine (n-C14:0) + Water → sn-Glycero-3-phosphoethanolamine + proton + tetradecanoate (n-C14:0)  (cytosol)
   Genes: 665937.3.peg.3001 or 665937.3.peg.8

120. Lysophospholipase L1 (2-acylglycerophosphoethanolamine, n-C14:1) (LPLIPAL1E141), EC 3.1.1.5
   1-Acyl-sn-glycero-3-phosphoethanolamine (n-C14:1) + Water → sn-Glycero-3-phosphoethanolamine + proton + tetradecenoate (n-C14:1)  (cytosol)
   Genes: 665937.3.peg.3001 or 665937.3.peg.8

121. Lysophospholipase L1 (2-acylglycerophosphoethanolamine, n-C16:0) (LPLIPAL1E160), EC 3.1.1.5
   1-Acyl-sn-glycero-3-phosphoethanolamine (n-C16:0) + Water → sn-Glycero-3-phosphoethanolamine + proton + Hexadecanoate (n-C16:0)  (cytosol)
   Genes: 665937.3.peg.3001 or 665937.3.peg.8

122. Lysophospholipase L1 (2-acylglycerophosphoethanolamine, n-C16:1) (LPLIPAL1E161), EC 3.1.1.5
   1-Acyl-sn-glycero-3-phosphoethanolamine (n-C16:1) + Water → sn-Glycero-3-phosphoethanolamine + proton + Hexadecenoate (n-C16:1)  (cytosol)
   Genes: 665937.3.peg.3001 or 665937.3.peg.8

123. Lysophospholipase L1 (2-acylglycerophosphoethanolamine, n-C18:0) (LPLIPAL1E180), EC 3.1.1.5
   1-Acyl-sn-glycero-3-phosphoethanolamine (n-C18:0) + Water → sn-Glycero-3-phosphoethanolamine + proton + octadecanoate (n-C18:0)  (cytosol)
   Genes: 665937.3.peg.3001 or 665937.3.peg.8

124. Lysophospholipase L1 (2-acylglycerophosphoethanolamine, n-C18:1) (LPLIPAL1E181), EC 3.1.1.5
   1-Acyl-sn-glycero-3-phosphoethanolamine (n-C18:1) + Water → sn-Glycero-3-phosphoethanolamine + proton + octadecenoate (n-C18:1)  (cytosol)
   Genes: 665937.3.peg.3001 or 665937.3.peg.8

125. Lysophospholipase L1 (2-acylglycerophosphoglycerol, n-C12:0) (LPLIPAL1G120), EC 3.1.1.5
   1-Acyl-sn-glycero-3-phosphoglycerol (n-C12:0) + Water → laurate + Glycerophosphoglycerol + proton  (cytosol)
   Genes: 665937.3.peg.3001 or 665937.3.peg.8

126. Glycerophosphodiester phosphodiesterase (Glycerophosphoglycerol) (GPDDA4), EC 3.1.4.46
   Glycerophosphoglycerol + Water → Glycerol 3-phosphate + Glycerol + proton  (cytosol)
   Genes: 665937.3.peg.2907 or 665937.3.peg.473

127. Lysophospholipase L1 (2-acylglycerophosphoglycerol, n-C14:0) (LPLIPAL1G140), EC 3.1.1.5
   1-Acyl-sn-glycero-3-phosphoglycerol (n-C14:0) + Water → Glycerophosphoglycerol + proton + tetradecanoate (n-C14:0)  (cytosol)
   Genes: 665937.3.peg.3001 or 665937.3.peg.8

128. Lysophospholipase L1 (2-acylglycerophosphoglycerol, n-C14:1) (LPLIPAL1G141), EC 3.1.1.5
   1-Acyl-sn-glycero-3-phosphoglycerol (n-C14:1) + Water → Glycerophosphoglycerol + proton + tetradecenoate (n-C14:1)  (cytosol)
   Genes: 665937.3.peg.3001 or 665937.3.peg.8

129. Lysophospholipase L1 (2-acylglycerophosphoglycerol, n-C16:0) (LPLIPAL1G160), EC 3.1.1.5
   1-Acyl-sn-glycero-3-phosphoglycerol (n-C16:0) + Water → Glycerophosphoglycerol + proton + Hexadecanoate (n-C16:0)  (cytosol)
   Genes: 665937.3.peg.3001 or 665937.3.peg.8

130. Lysophospholipase L1 (2-acylglycerophosphoglycerol, n-C16:1) (LPLIPAL1G161), EC 3.1.1.5
   1-Acyl-sn-glycero-3-phosphoglycerol (n-C16:1) + Water → Glycerophosphoglycerol + proton + Hexadecenoate (n-C16:1)  (cytosol)
   Genes: 665937.3.peg.3001 or 665937.3.peg.8

131. Lysophospholipase L1 (2-acylglycerophosphoglycerol, n-C18:0) (LPLIPAL1G180), EC 3.1.1.5
   1-Acyl-sn-glycero-3-phosphoglycerol (n-C18:0) + Water → Glycerophosphoglycerol + proton + octadecanoate (n-C18:0)  (cytosol)
   Genes: 665937.3.peg.3001 or 665937.3.peg.8

132. Lysophospholipase L1 (2-acylglycerophosphoglycerol, n-C18:1) (LPLIPAL1G181), EC 3.1.1.5
   1-Acyl-sn-glycero-3-phosphoglycerol (n-C18:1) + Water → Glycerophosphoglycerol + proton + octadecenoate (n-C18:1)  (cytosol)
   Genes: 665937.3.peg.3001 or 665937.3.peg.8

133. Lysophospholipase L2 (2-acylglycerophosphotidate, n-C12:0) (LPLIPAL2A120), EC 3.1.1.5
   2-dodecanoyl-sn-glycerol 3-phosphate + Water → laurate + Glycerol 3-phosphate + 2 proton  (cytosol)
   Genes: 665937.3.peg.3001 or 665937.3.peg.8

134. Lysophospholipase L2 (2-acylglycerophosphotidate, n-C14:0) (LPLIPAL2A140), EC 3.1.1.5
   2-tetradecanoyl-sn-glycerol 3-phosphate + Water → Glycerol 3-phosphate + 2 proton + tetradecanoate (n-C14:0)  (cytosol)
   Genes: 665937.3.peg.3001 or 665937.3.peg.8

135. Lysophospholipase L2 (2-acylglycerophosphotidate, n-C14:1) (LPLIPAL2A141), EC 3.1.1.5
   2-tetradec-7-enoyl-sn-glycerol 3-phosphate + Water → Glycerol 3-phosphate + 2 proton + tetradecenoate (n-C14:1)  (cytosol)
   Genes: 665937.3.peg.3001 or 665937.3.peg.8

136. Lysophospholipase L2 (2-acylglycerophosphotidate, n-C16:0) (LPLIPAL2A160), EC 3.1.1.5
   2-hexadecanoyl-sn-glycerol 3-phosphate + Water → Glycerol 3-phosphate + 2 proton + Hexadecanoate (n-C16:0)  (cytosol)
   Genes: 665937.3.peg.3001 or 665937.3.peg.8

137. Lysophospholipase L2 (2-acylglycerophosphotidate, n-C16:1) (LPLIPAL2A161), EC 3.1.1.5
   2-hexadec-9-enoyl-sn-glycerol 3-phosphate + Water → Glycerol 3-phosphate + 2 proton + Hexadecenoate (n-C16:1)  (cytosol)
   Genes: 665937.3.peg.3001 or 665937.3.peg.8

138. Lysophospholipase L2 (2-acylglycerophosphotidate, n-C18:0) (LPLIPAL2A180), EC 3.1.1.5
   2-octadecanoyl-sn-glycerol 3-phosphate + Water → Glycerol 3-phosphate + 2 proton + octadecanoate (n-C18:0)  (cytosol)
   Genes: 665937.3.peg.3001 or 665937.3.peg.8

139. Lysophospholipase L2 (2-acylglycerophosphotidate, n-C18:1) (LPLIPAL2A181), EC 3.1.1.5
   2-octadec-11-enoyl-sn-glycerol 3-phosphate + Water → Glycerol 3-phosphate + 2 proton + octadecenoate (n-C18:1)  (cytosol)
   Genes: 665937.3.peg.3001 or 665937.3.peg.8

140. Lysophospholipase L2 (2-acylglycerophosphoethanolamine, n-C12:0) (LPLIPAL2E120), EC 3.1.1.5
   2-Acyl-sn-glycero-3-phosphoethanolamine (n-C12:0) + Water → laurate + sn-Glycero-3-phosphoethanolamine + proton  (cytosol)
   Genes: 665937.3.peg.3001 or 665937.3.peg.8

141. Lysophospholipase L2 (2-acylglycerophosphoethanolamine, n-C14:0) (LPLIPAL2E140), EC 3.1.1.5
   2-Acyl-sn-glycero-3-phosphoethanolamine (n-C14:0) + Water → sn-Glycero-3-phosphoethanolamine + proton + tetradecanoate (n-C14:0)  (cytosol)
   Genes: 665937.3.peg.3001 or 665937.3.peg.8

142. Lysophospholipase L2 (2-acylglycerophosphoethanolamine, n-C14:1) (LPLIPAL2E141), EC 3.1.1.5
   2-Acyl-sn-glycero-3-phosphoethanolamine (n-C14:1) + Water → sn-Glycero-3-phosphoethanolamine + proton + tetradecenoate (n-C14:1)  (cytosol)
   Genes: 665937.3.peg.3001 or 665937.3.peg.8

143. Lysophospholipase L2 (2-acylglycerophosphoethanolamine, n-C16:0) (LPLIPAL2E160), EC 3.1.1.5
   2-Acyl-sn-glycero-3-phosphoethanolamine (n-C16:0) + Water → sn-Glycero-3-phosphoethanolamine + proton + Hexadecanoate (n-C16:0)  (cytosol)
   Genes: 665937.3.peg.3001 or 665937.3.peg.8

144. Lysophospholipase L2 (2-acylglycerophosphoethanolamine, n-C16:1) (LPLIPAL2E161), EC 3.1.1.5
   2-Acyl-sn-glycero-3-phosphoethanolamine (n-C16:1) + Water → sn-Glycero-3-phosphoethanolamine + proton + Hexadecenoate (n-C16:1)  (cytosol)
   Genes: 665937.3.peg.3001 or 665937.3.peg.8

145. Lysophospholipase L2 (2-acylglycerophosphoethanolamine, n-C18:0) (LPLIPAL2E180), EC 3.1.1.5
   2-Acyl-sn-glycero-3-phosphoethanolamine (n-C18:0) + Water → sn-Glycero-3-phosphoethanolamine + proton + octadecanoate (n-C18:0)  (cytosol)
   Genes: 665937.3.peg.3001 or 665937.3.peg.8

146. Lysophospholipase L2 (2-acylglycerophosphoethanolamine, n-C18:1) (LPLIPAL2E181), EC 3.1.1.5
   2-Acyl-sn-glycero-3-phosphoethanolamine (n-C18:1) + Water → sn-Glycero-3-phosphoethanolamine + proton + octadecenoate (n-C18:1)  (cytosol)
   Genes: 665937.3.peg.3001 or 665937.3.peg.8

147. Lysophospholipase L2 (2-acylglycerophosphoglycerol, n-C12:0) (LPLIPAL2G120), EC 3.1.1.5
   2-Acyl-sn-glycero-3-phosphoglycerol (n-C12:0) + Water → laurate + Glycerophosphoglycerol + proton  (cytosol)
   Genes: 665937.3.peg.3001 or 665937.3.peg.8

148. Lysophospholipase L2 (2-acylglycerophosphoglycerol, n-C14:0) (LPLIPAL2G140), EC 3.1.1.5
   2-Acyl-sn-glycero-3-phosphoglycerol (n-C14:0) + Water → Glycerophosphoglycerol + proton + tetradecanoate (n-C14:0)  (cytosol)
   Genes: 665937.3.peg.3001 or 665937.3.peg.8

149. Lysophospholipase L2 (2-acylglycerophosphoglycerol, n-C14:1) (LPLIPAL2G141), EC 3.1.1.5
   2-Acyl-sn-glycero-3-phosphoglycerol (n-C14:1) + Water → Glycerophosphoglycerol + proton + tetradecenoate (n-C14:1)  (cytosol)
   Genes: 665937.3.peg.3001 or 665937.3.peg.8

150. Lysophospholipase L2 (2-acylglycerophosphoglycerol, n-C16:0) (LPLIPAL2G160), EC 3.1.1.5
   2-Acyl-sn-glycero-3-phosphoglycerol (n-C16:0) + Water → Glycerophosphoglycerol + proton + Hexadecanoate (n-C16:0)  (cytosol)
   Genes: 665937.3.peg.3001 or 665937.3.peg.8

151. Lysophospholipase L2 (2-acylglycerophosphoglycerol, n-C16:1) (LPLIPAL2G161), EC 3.1.1.5
   2-Acyl-sn-glycero-3-phosphoglycerol (n-C16:1) + Water → Glycerophosphoglycerol + proton + Hexadecenoate (n-C16:1)  (cytosol)
   Genes: 665937.3.peg.3001 or 665937.3.peg.8

152. Lysophospholipase L2 (2-acylglycerophosphoglycerol, n-C18:0) (LPLIPAL2G180), EC 3.1.1.5
   2-Acyl-sn-glycero-3-phosphoglycerol (n-C18:0) + Water → Glycerophosphoglycerol + proton + octadecanoate (n-C18:0)  (cytosol)
   Genes: 665937.3.peg.3001 or 665937.3.peg.8

153. Lysophospholipase L2 (2-acylglycerophosphoglycerol, n-C18:1) (LPLIPAL2G181), EC 3.1.1.5
   2-Acyl-sn-glycero-3-phosphoglycerol (n-C18:1) + Water → Glycerophosphoglycerol + proton + octadecenoate (n-C18:1)  (cytosol)
   Genes: 665937.3.peg.3001 or 665937.3.peg.8